# RNA processing > pre-mRNA splicing > spliceosome-associated non-snRNP MOS4-associated complex (MAC)

Organism: Magnolia biondii
Source: MapMan bin assignment (PLAZA 5.0)

RNA processing > pre-mRNA splicing > spliceosome-associated non-snRNP MOS4-associated complex (MAC) > core components (4):
- MBI13_g00575_MAGBIO
- MBI19_g02322_MAGBIO
- MBI10_g35441_MAGBIO
- MBI16_g12924_MAGBIO

RNA processing > pre-mRNA splicing > spliceosome-associated non-snRNP MOS4-associated complex (MAC) > associated components (13):
MBI12_g26901_MAGBIO MBI15_g37107_MAGBIO MBI01_g18395_MAGBIO MBI17_g31489_MAGBIO MBI05_g32454_MAGBIO MBI11_g22684_MAGBIO MBI03_g10297_MAGBIO MBI02_g23401_MAGBIO MBI15_g43462_MAGBIO MBI06_g22401_MAGBIO MBI05_g32455_MAGBIO MBI04_g22061_MAGBIO MBI19_g24733_MAGBIO

RNA processing > pre-mRNA splicing > spliceosome-associated non-snRNP MOS4-associated complex (MAC) > recruitment to spliceosome (2):
- MBI13_g33580_MAGBIO
- MBI13_g46508_MAGBIO

Identifier: 16.2.5
Parent bin: RNA processing > pre-mRNA splicing
Child terms with annotated genes: RNA processing > pre-mRNA splicing > spliceosome-associated non-snRNP MOS4-associated complex (MAC) > core components (4); RNA processing > pre-mRNA splicing > spliceosome-associated non-snRNP MOS4-associated complex (MAC) > associated components (13); RNA processing > pre-mRNA splicing > spliceosome-associated non-snRNP MOS4-associated complex (MAC) > recruitment to spliceosome (2)
